L-proline biosynthesis in Halobacterium hubeiense

Class: Amino-acid biosynthesis. Proteins placed by automatic annotation (unreviewed entries).

Sub-pathway: L-glutamate 5-semialdehyde from L-glutamate
Step 1 of 2: glutamate 5-kinase (EC 2.7.2.11). Genes: proB (HHUB_2237, A0A0U5H2H7)
  L-glutamate + ATP = L-glutamyl 5-phosphate + ADP [RHEA:14877]
Step 2 of 2: glutamate-5-semialdehyde dehydrogenase (EC 1.2.1.41). Genes: proA (HHUB_2238, A0A0U5H3N7)
  L-glutamate 5-semialdehyde + phosphate + NADP(+) = L-glutamyl 5-phosphate + NADPH + H(+) [RHEA:19541]

Sub-pathway: L-proline from L-glutamate 5-semialdehyde
Step 1 of 1: pyrroline-5-carboxylate reductase (EC 1.5.1.2). Genes: proC (HHUB_2236, A0A0U5H1J9)
  L-proline + NADP(+) = (S)-1-pyrroline-5-carboxylate + NADPH + 2 H(+) [RHEA:14109]
  L-proline + NAD(+) = (S)-1-pyrroline-5-carboxylate + NADH + 2 H(+) [RHEA:14105]
